Heme A biosynthesis in Altericroceibacterium endophyticum

Class: Porphyrin-containing compound metabolism. Proteins placed by automatic annotation (unreviewed entries).

Sub-pathway: heme A from heme O
Step 1 of 1: heme a synthase (EC 1.17.99.9). Genes: ctaA (GRI91_07565, A0A6I4T4D9)
  Fe(II)-heme o + 2 A + H2O = Fe(II)-heme a + 2 AH2 [RHEA:63388]
